Organism: Pseudidiomarina planktonica. Proteins placed by automatic annotation (unreviewed entries).

Sub-pathway: CoA from (R)-pantothenate
Step 1 of 5: pantothenate kinase (EC 2.7.1.33). Genes: coaX (SAMN06297229_2449, A0A1Y6G485)
  (R)-pantothenate + ATP = (R)-4'-phosphopantothenate + ADP + H(+) [RHEA:16373]
Step 3 of 5: phosphopantothenoylcysteine decarboxylase (EC 4.1.1.36); phosphopantothenate--cysteine ligase (CTP) (EC 6.3.2.5). Genes: coaBC (SAMN06297229_0289, A0A1Y6EAJ5)
  N-[(R)-4-phosphopantothenoyl]-L-cysteine + H(+) = (R)-4'-phosphopantetheine + CO2 [RHEA:16793]
  (R)-4'-phosphopantothenate + L-cysteine + CTP = N-[(R)-4-phosphopantothenoyl]-L-cysteine + CMP + diphosphate + H(+) [RHEA:19397]
Step 4 of 5: pantetheine-phosphate adenylyltransferase (EC 2.7.7.3). Genes: coaD (SAMN06297229_0322, A0A1Y6EB71)
  (R)-4'-phosphopantetheine + ATP + H(+) = 3'-dephospho-CoA + diphosphate [RHEA:19801]
Step 5 of 5: dephospho-CoA kinase (EC 2.7.1.24). Genes: coaE (SAMN06297229_0477, A0A1Y6EI51)
  3'-dephospho-CoA + ATP = ADP + CoA + H(+) [RHEA:18245]

Pathway: coenzyme A biosynthesis (cofactor biosynthesis) in Pseudidiomarina planktonica.
